Pathway: Terpenoid backbone biosynthesis - Lathyrus oleraceus (garden pea)
KEGG pathway psat00900
Organism: Lathyrus oleraceus (garden pea) (Eukaryotes > Plants > Eudicots > Pea family)
Genes are placed on KEGG's reference pathway by orthology. The organism may not use every step.
Class: Metabolism > Metabolism of terpenoids and polyketides

Terpenoids, also known as isoprenoids, are a large class of natural products consisting of isoprene (C5) units. There are two biosynthetic pathways, the mevalonate pathway and the non-mevalonate pathway or the MEP/DOXP pathway, for the terpenoid building blocks: isopentenyl diphosphate (IPP) and dimethylallyl diphosphate (DMAPP). The action of prenyltransferases then generates higher-order building blocks: geranyl diphosphate (GPP), farsenyl diphosphate (FPP), and geranylgeranyl diphosphate (GGPP), which are the precursors of monoterpenoids (C10), sesquiterpenoids (C15), and diterpenoids (C20), respectively. Condensation of these building blocks gives rise to the precursors of sterols (C30) and carotenoids (C40). The MEP/DOXP pathway is absent in higher animals and fungi, but in green plants the MEP/DOXP and mevalonate pathways co-exist in separate cellular compartments. The MEP/DOXP pathway, operating in the plastids, is responsible for the formation of essential oil monoterpenes and linalyl acetate, some sesquiterpenes, diterpenes, and carotenoids and phytol. The mevalonate pathway, operating in the cytosol, gives rise to triterpenes, sterols, and most sesquiterpenes.

C5 isoprenoid biosynthesis, non-mevalonate pathway (module M00096, complete in this genome):
Step 1: D-Glyceraldehyde 3-phosphate + Pyruvate <=> 1-Deoxy-D-xylulose 5-phosphate. Pyruvate + D-Glyceraldehyde 3-phosphate <=> 1-Deoxy-D-xylulose 5-phosphate + CO2 (R05636, EC 2.2.1.7). Catalysed by 1-deoxy-D-xylulose-5-phosphate synthase: 127086730, 127073363, 127093114, 127074980, 127079068.
Step 2: 1-Deoxy-D-xylulose 5-phosphate => 2-C-Methyl-D-erythritol 4-phosphate. 2-C-Methyl-D-erythritol 4-phosphate + NADP+ <=> 1-Deoxy-D-xylulose 5-phosphate + NADPH + H+ (R05688, EC 1.1.1.267). Catalysed by 1-deoxy-D-xylulose-5-phosphate reductoisomerase: 127073918, 127076536.
Step 3: 2-C-Methyl-D-erythritol 4-phosphate => 4-(Cytidine 5'-diphospho)-2-C-methyl-D-erythritol. 2-C-Methyl-D-erythritol 4-phosphate + CTP <=> 4-(Cytidine 5'-diphospho)-2-C-methyl-D-erythritol + Diphosphate (R05633, EC 2.7.7.60). Catalysed by 2-C-methyl-D-erythritol 4-phosphate cytidylyltransferase: 127138250.
Step 4: 4-(Cytidine 5'-diphospho)-2-C-methyl-D-erythritol => 2-Phospho-4-(cytidine 5'-diphospho)-2-C-methyl-D-erythritol. 4-(Cytidine 5'-diphospho)-2-C-methyl-D-erythritol + ATP <=> 2-Phospho-4-(cytidine 5'-diphospho)-2-C-methyl-D-erythritol + ADP (R05634, EC 2.7.1.148). Catalysed by 4-diphosphocytidyl-2-C-methyl-D-erythritol kinase: 127085377.
Step 5: 2-Phospho-4-(cytidine 5'-diphospho)-2-C-methyl-D-erythritol => 2-C-Methyl-D-erythritol 2,4-cyclodiphosphate. 2-Phospho-4-(cytidine 5'-diphospho)-2-C-methyl-D-erythritol <=> 2-C-Methyl-D-erythritol 2,4-cyclodiphosphate + CMP (R05637, EC 4.6.1.12). Catalysed by 2-C-methyl-D-erythritol 2,4-cyclodiphosphate synthase: 127120759.
Step 6: 2-C-Methyl-D-erythritol 2,4-cyclodiphosphate => 1-Hydroxy-2-methyl-2-butenyl 4-diphosphate. 2-C-Methyl-D-erythritol 2,4-cyclodiphosphate + 2 Reduced ferredoxin <=> 1-Hydroxy-2-methyl-2-butenyl 4-diphosphate + H2O + 2 Oxidized ferredoxin (R08689, EC 1.17.7.1). Catalysed by (E)-4-hydroxy-3-methylbut-2-enyl-diphosphate synthase: 127087033. Alternatively: 1-Hydroxy-2-methyl-2-butenyl 4-diphosphate + H2O + Oxidized flavodoxin <=> 2-C-Methyl-D-erythritol 2,4-cyclodiphosphate + Reduced flavodoxin (R10859, EC 1.17.7.3). Catalysed by (E)-4-hydroxy-3-methylbut-2-enyl-diphosphate synthase: 127087033.
Step 7: 1-Hydroxy-2-methyl-2-butenyl 4-diphosphate => Isopentenyl diphosphate. 1-Hydroxy-2-methyl-2-butenyl 4-diphosphate + 2 Reduced ferredoxin + 2 H+ <=> Isopentenyl diphosphate + 2 Oxidized ferredoxin + H2O (R05884, EC 1.17.7.4). Catalysed by 4-hydroxy-3-methylbut-2-en-1-yl diphosphate reductase: 127106160, 127106161.
Step 8: Isopentenyl diphosphate <=> Dimethylallyl diphosphate (R01123, EC 5.3.3.2). Catalysed by isopentenyl-diphosphate Delta-isomerase: 127126973.

C5 isoprenoid biosynthesis, mevalonate pathway (module M00095, complete in this genome):
Step 1: Acetyl-CoA <=> Acetoacetyl-CoA. 2 Acetyl-CoA <=> CoA + Acetoacetyl-CoA (R00238, EC 2.3.1.9). Catalysed by acetyl-CoA C-acetyltransferase: 127117482, 127138281.
Step 2: Acetoacetyl-CoA + Acetyl-CoA => (S)-3-Hydroxy-3-methylglutaryl-CoA. (S)-3-Hydroxy-3-methylglutaryl-CoA + CoA <=> Acetyl-CoA + H2O + Acetoacetyl-CoA (R01978, EC 2.3.3.10). Catalysed by hydroxymethylglutaryl-CoA synthase: 127120699.
Step 3: (S)-3-Hydroxy-3-methylglutaryl-CoA => (R)-Mevalonate. (R)-Mevalonate + CoA + 2 NADP+ <=> (S)-3-Hydroxy-3-methylglutaryl-CoA + 2 NADPH + 2 H+ (R02082, EC 1.1.1.34). Catalysed by hydroxymethylglutaryl-CoA reductase (NADPH): 127117940, 127119955, 127119956, 127074798.
Step 4: (R)-Mevalonate => (R)-5-Phosphomevalonate. ATP + (R)-Mevalonate <=> ADP + (R)-5-Phosphomevalonate (R02245, EC 2.7.1.36). Catalysed by mevalonate kinase: 127132343.
Step 5: (R)-5-Phosphomevalonate => (R)-5-Diphosphomevalonate. ATP + (R)-5-Phosphomevalonate <=> ADP + (R)-5-Diphosphomevalonate (R03245, EC 2.7.4.2). Catalysed by phosphomevalonate kinase: 127082115.
Step 6: (R)-5-Diphosphomevalonate => Isopentenyl diphosphate. ATP + (R)-5-Diphosphomevalonate <=> ADP + Orthophosphate + Isopentenyl diphosphate + CO2 (R01121, EC 4.1.1.33). Catalysed by diphosphomevalonate decarboxylase: 127097697.
Step 7: Isopentenyl diphosphate <=> Dimethylallyl diphosphate. Reaction R01123 (127126973), as in step 8 of module M00096.

C10-C20 isoprenoid biosynthesis, bacteria (module M00364, complete in this genome):
Step 1: Dimethylallyl diphosphate + Isopentenyl diphosphate => Geranyl diphosphate. Dimethylallyl diphosphate + Isopentenyl diphosphate <=> Diphosphate + Geranyl diphosphate (R01658, EC 2.5.1.1). Catalysed by farnesyl diphosphate synthase: 127076316; geranylgeranyl diphosphate synthase, type II: 127117659, 127117660, 127074533, 127120287, 127106920; geranyl diphosphate synthase: 127074395.
Step 2: Geranyl diphosphate + Isopentenyl diphosphate => trans,trans-Farnesyl diphosphate. Geranyl diphosphate + Isopentenyl diphosphate <=> Diphosphate + trans,trans-Farnesyl diphosphate (R02003, EC 2.5.1.10). Catalysed by farnesyl diphosphate synthase: 127076316; geranylgeranyl diphosphate synthase, type II: 127117659, 127117660, 127074533, 127120287, 127106920.
Step 3: trans,trans-Farnesyl diphosphate + Isopentenyl diphosphate => Geranylgeranyl diphosphate. trans,trans-Farnesyl diphosphate + Isopentenyl diphosphate <=> Diphosphate + Geranylgeranyl diphosphate (R02061, EC 2.5.1.29). Catalysed by geranylgeranyl diphosphate synthase, type II: 127117659, 127117660, 127074533, 127120287, 127106920.

Further reactions:
* Isopentenyl phosphate => Isopentenyl diphosphate. ATP + Isopentenyl phosphate <=> ADP + Isopentenyl diphosphate (R10093, EC 2.7.4.26). Catalysed by isopentenyl phosphate kinase: 127119609.
* Dimethylallyl diphosphate => Isoprene. Dimethylallyl diphosphate <=> Isoprene + Diphosphate (R08199, EC 4.2.3.27). Catalysed by isoprene synthase: 127104156, 127107065, 127107066.
* 1-Hydroxy-2-methyl-2-butenyl 4-diphosphate => Dimethylallyl diphosphate. Dimethylallyl diphosphate + 2 Oxidized ferredoxin + H2O <=> 1-Hydroxy-2-methyl-2-butenyl 4-diphosphate + 2 Reduced ferredoxin + 2 H+ (R08210, EC 1.17.7.4). Catalysed by 4-hydroxy-3-methylbut-2-en-1-yl diphosphate reductase: 127106160, 127106161.
* Geranyl diphosphate => all-trans-Nonaprenyl diphosphate. Geranyl diphosphate + 7 Isopentenyl diphosphate <=> all-trans-Nonaprenyl diphosphate + 7 Diphosphate (R09250, EC 2.5.1.84). Catalysed by all-trans-nonaprenyl-diphosphate synthase: 127115976.
* trans,trans-Farnesyl diphosphate => ditrans,polycis-Polyprenyl diphosphate. trans,trans-Farnesyl diphosphate + n Isopentenyl diphosphate <=> ditrans,polycis-Polyprenyl diphosphate + n Diphosphate (R05556, EC 2.5.1.87). Catalysed by ditrans,polycis-polyprenyl diphosphate synthase: 127120154, 127074774, 127120908.
* (2E,6E)-Farnesol => trans,trans-Farnesyl phosphate. (2E,6E)-Farnesol + CTP <=> trans,trans-Farnesyl phosphate + CDP (R09849, EC 2.7.1.216). Catalysed by farnesol kinase: 127084524.
* trans,trans-Farnesyl diphosphate => S-Farnesyl protein. trans,trans-Farnesyl diphosphate + Protein-cysteine <=> S-Farnesyl protein + Diphosphate (R09844, EC 2.5.1.58). Catalysed by protein farnesyltransferase subunit beta: 127119733; protein farnesyltransferase/geranylgeranyltransferase type-1 subunit alpha: 127087264.
* S-Farnesyl protein => Protein C-terminal S-farnesyl-L-cysteine. S-Farnesyl protein + H2O <=> Protein C-terminal S-farnesyl-L-cysteine + Peptide (R09845, EC 3.4.24.84). Catalysed by STE24 endopeptidase: 127127048; intramembrane prenyl-peptidase: 127091342.
* Protein C-terminal S-farnesyl-L-cysteine => Protein C-terminal S-farnesyl-L-cysteine methyl ester. S-Adenosyl-L-methionine + Protein C-terminal S-farnesyl-L-cysteine <=> S-Adenosyl-L-homocysteine + Protein C-terminal S-farnesyl-L-cysteine methyl ester (R04496, EC 2.1.1.100). Catalysed by protein-S-isoprenylcysteine O-methyltransferase: 127133235.
* Protein C-terminal S-farnesyl-L-cysteine methyl ester => Protein C-terminal S-farnesyl-L-cysteine. Protein C-terminal S-farnesyl-L-cysteine + Methanol <=> Protein C-terminal S-farnesyl-L-cysteine methyl ester + H2O (R09846, EC 3.1.1.-). Catalysed by prenylcysteine alpha-carboxyl methylesterase: 127120417, 127074899.
* Farnesylcysteine => 2-trans,6-trans-Farnesal. Farnesylcysteine + Oxygen + H2O <=> 2-trans,6-trans-Farnesal + L-Cysteine + Hydrogen peroxide (R09562, EC 1.8.3.5, 1.8.3.6). Catalysed by prenylcysteine oxidase / farnesylcysteine lyase: 127079122.
* (2E,6E)-Farnesol <=> 2-trans,6-trans-Farnesal. (2E,6E)-Farnesol + NAD+ <=> 2-trans,6-trans-Farnesal + NADH + H+ (R10412, EC 1.1.1.354). Catalysed by NAD+-dependent farnesol dehydrogenase: 127088158, 127088159.
* Geranylgeranyl diphosphate => Phytyl diphosphate. Geranylgeranyl diphosphate + 3 H+ + 3 NADPH <=> Phytyl diphosphate + 3 NADP+ (R02063, EC 1.3.1.83). Catalysed by geranylgeranyl diphosphate/geranylgeranyl-bacteriochlorophyllide a reductase: 127117929, 127073792.
* Geranylgeranyl diphosphate => all-trans-Nonaprenyl diphosphate. Geranylgeranyl diphosphate + 5 Isopentenyl diphosphate <=> all-trans-Nonaprenyl diphosphate + 5 Diphosphate (R09251, EC 2.5.1.85). Catalysed by all-trans-nonaprenyl-diphosphate synthase: 127115976.

Compounds on the reference map, across all species:
Pyruvate; Acetyl-CoA; D-Glyceraldehyde 3-phosphate; Isopentenyl diphosphate; Dimethylallyl diphosphate; Acetoacetyl-CoA; Geranyl diphosphate; Geranylgeranyl diphosphate; (S)-3-Hydroxy-3-methylglutaryl-CoA; (R)-Mevalonate; trans,trans-Farnesyl diphosphate; (R)-5-Phosphomevalonate; (2E,6E)-Farnesol; (R)-5-Diphosphomevalonate; all-trans-Hexaprenyl diphosphate; cis-1,4-Polyisoprene; 2-trans,6-trans-Farnesal; all-trans-Nonaprenyl diphosphate; all-trans-Octaprenyl diphosphate; all-trans-Heptaprenyl diphosphate; Protein C-terminal S-farnesyl-L-cysteine; di-trans,poly-cis-Undecaprenyl diphosphate; Protein C-terminal S-farnesyl-L-cysteine methyl ester; Phytyl diphosphate; ditrans,polycis-Polyprenyl diphosphate; Polyprenol; 2-C-Methyl-D-erythritol 4-phosphate; 4-(Cytidine 5'-diphospho)-2-C-methyl-D-erythritol; 2-Phospho-4-(cytidine 5'-diphospho)-2-C-methyl-D-erythritol; 1-Deoxy-D-xylulose 5-phosphate; 2-C-Methyl-D-erythritol 2,4-cyclodiphosphate; 1-Hydroxy-2-methyl-2-butenyl 4-diphosphate; Isoprene; 2-cis,6-trans-Farnesyl diphosphate; all-trans-Decaprenyl diphosphate; trans,octacis-Decaprenyl diphosphate; Farnesylcysteine; 2-cis,6-cis-Farnesyl diphosphate; tritrans,heptacis-Undecaprenyl diphosphate; trans,polycis-Polyprenyl diphosphate; S-Farnesyl protein; trans,trans-Farnesyl phosphate; Isopentenyl phosphate; (R)-Mevalonate 3-phosphate; (R)-Mevalonate 3,5-bisphosphate; trans-Anhydromevalonate 5-phosphate

Modules complete in this genome:
* C10-C20 isoprenoid biosynthesis, bacteria (M00364)
* C10-C20 isoprenoid biosynthesis, plants (M00366)
* C5 isoprenoid biosynthesis, mevalonate pathway (M00095)
* C5 isoprenoid biosynthesis, non-mevalonate pathway (M00096)

Related pathways:
* Glycolysis / Gluconeogenesis; Steroid biosynthesis; Ubiquinone and other terpenoid-quinone biosynthesis; Cysteine and methionine metabolism; N-Glycan biosynthesis; Monoterpenoid biosynthesis; Diterpenoid biosynthesis; Carotenoid biosynthesis; Zeatin biosynthesis; Sesquiterpenoid and triterpenoid biosynthesis
